Pathway: Fatty acid elongation - Apostichopus japonicus (Japanese sea cucumber)
KEGG pathway ajj00062
Organism: Apostichopus japonicus (Japanese sea cucumber) (Eukaryotes > Animals > other Deuterostomes > Echinoderms)
Derived from the reference map by orthology, which does not show that the pathway is active here.
Only part of this genome's gene assignments is listed here.
Class: Metabolism > Lipid metabolism

[Fatty acid elongation in mitochondria (module M00085, complete in this genome)]
Step 1: Acyl-CoA + Acetyl-CoA => 3-Oxoacyl-CoA. Acyl-CoA + Acetyl-CoA <=> CoA + 3-Oxoacyl-CoA (R00391, EC 2.3.1.16). Catalysed by acetyl-CoA acyltransferase 2: 139982037; acetyl-CoA acyltransferase: 139973061.
Step 2: 3-Oxoacyl-CoA <=> (3S)-3-Hydroxyacyl-CoA. (3S)-3-Hydroxyacyl-CoA + NAD+ <=> 3-Oxoacyl-CoA + NADH + H+ (R01778, EC 1.1.1.211, 1.1.1.35). Catalysed by 3-hydroxyacyl-CoA dehydrogenase: 139969204; enoyl-CoA hydratase / long-chain 3-hydroxyacyl-CoA dehydrogenase: 139973063.
Step 3: (3S)-3-Hydroxyacyl-CoA <=> trans-2,3-Dehydroacyl-CoA. (3S)-3-Hydroxyacyl-CoA <=> trans-2,3-Dehydroacyl-CoA + H2O (R02685, EC 4.2.1.17). Catalysed by enoyl-CoA hydratase: 139960436; enoyl-CoA hydratase / long-chain 3-hydroxyacyl-CoA dehydrogenase: 139973063.
Step 4: trans-2,3-Dehydroacyl-CoA => Acyl-CoA. Acyl-CoA + NADP+ <=> trans-2,3-Dehydroacyl-CoA + NADPH + H+ (R07162, EC 1.3.1.38). Catalysed by mitochondrial enoyl-[acyl-carrier protein] reductase / trans-2-enoyl-CoA reductase: 139973247.
Step 5: From the substrate of step 1: Butanoyl-CoA + Acetyl-CoA => 3-Oxohexanoyl-CoA. Acetyl-CoA + Butanoyl-CoA <=> CoA + 3-Oxohexanoyl-CoA (R01177, EC 2.3.1.16). Catalysed by acetyl-CoA acyltransferase 2: 139982037; acetyl-CoA acyltransferase: 139973061.
Step 6: 3-Oxohexanoyl-CoA <=> (S)-Hydroxyhexanoyl-CoA. (S)-Hydroxyhexanoyl-CoA + NAD+ <=> 3-Oxohexanoyl-CoA + NADH + H+ (R04748, EC 1.1.1.211, 1.1.1.35). Catalysed by 3-hydroxyacyl-CoA dehydrogenase: 139969204; enoyl-CoA hydratase / long-chain 3-hydroxyacyl-CoA dehydrogenase: 139973063.
Step 7: (S)-Hydroxyhexanoyl-CoA <=> trans-Hex-2-enoyl-CoA. (S)-Hydroxyhexanoyl-CoA <=> trans-Hex-2-enoyl-CoA + H2O (R04749, EC 4.2.1.17). Catalysed by enoyl-CoA hydratase: 139960436; enoyl-CoA hydratase / long-chain 3-hydroxyacyl-CoA dehydrogenase: 139973063.
Step 8: trans-Hex-2-enoyl-CoA => Hexanoyl-CoA. trans-Hex-2-enoyl-CoA + NADPH + H+ <=> Hexanoyl-CoA + NADP+ (R06985, EC 1.3.1.38). Catalysed by mitochondrial enoyl-[acyl-carrier protein] reductase / trans-2-enoyl-CoA reductase: 139973247.
Step 9: Hexanoyl-CoA + Acetyl-CoA => 3-Oxooctanoyl-CoA. Hexanoyl-CoA + Acetyl-CoA <=> CoA + 3-Oxooctanoyl-CoA (R04747, EC 2.3.1.16). Catalysed by acetyl-CoA acyltransferase 2: 139982037; acetyl-CoA acyltransferase: 139973061.
Step 10: 3-Oxooctanoyl-CoA <=> (S)-3-Hydroxyoctanoyl-CoA. (S)-3-Hydroxyoctanoyl-CoA + NAD+ <=> 3-Oxooctanoyl-CoA + NADH + H+ (R04745, EC 1.1.1.211, 1.1.1.35). Catalysed by 3-hydroxyacyl-CoA dehydrogenase: 139969204; enoyl-CoA hydratase / long-chain 3-hydroxyacyl-CoA dehydrogenase: 139973063.
Step 11: (S)-3-Hydroxyoctanoyl-CoA <=> trans-Oct-2-enoyl-CoA. (S)-3-Hydroxyoctanoyl-CoA <=> trans-Oct-2-enoyl-CoA + H2O (R04746, EC 4.2.1.17). Catalysed by enoyl-CoA hydratase: 139960436; enoyl-CoA hydratase / long-chain 3-hydroxyacyl-CoA dehydrogenase: 139973063.
Step 12: trans-Oct-2-enoyl-CoA => Octanoyl-CoA. Octanoyl-CoA + NADP+ <=> trans-Oct-2-enoyl-CoA + NADPH + H+ (R03776, EC 1.3.1.38). Catalysed by mitochondrial enoyl-[acyl-carrier protein] reductase / trans-2-enoyl-CoA reductase: 139973247.
Step 13: Octanoyl-CoA + Acetyl-CoA => 3-Oxodecanoyl-CoA. Octanoyl-CoA + Acetyl-CoA <=> CoA + 3-Oxodecanoyl-CoA (R03778, EC 2.3.1.16). Catalysed by acetyl-CoA acyltransferase 2: 139982037; acetyl-CoA acyltransferase: 139973061.
Step 14: 3-Oxodecanoyl-CoA <=> (S)-Hydroxydecanoyl-CoA. (S)-Hydroxydecanoyl-CoA + NAD+ <=> 3-Oxodecanoyl-CoA + NADH + H+ (R04743, EC 1.1.1.211, 1.1.1.35). Catalysed by 3-hydroxyacyl-CoA dehydrogenase: 139969204; enoyl-CoA hydratase / long-chain 3-hydroxyacyl-CoA dehydrogenase: 139973063.
Step 15: (S)-Hydroxydecanoyl-CoA <=> trans-Dec-2-enoyl-CoA. (S)-Hydroxydecanoyl-CoA <=> trans-Dec-2-enoyl-CoA + H2O (R04744, EC 4.2.1.17). Catalysed by enoyl-CoA hydratase: 139960436; enoyl-CoA hydratase / long-chain 3-hydroxyacyl-CoA dehydrogenase: 139973063.
Step 16: trans-Dec-2-enoyl-CoA => Decanoyl-CoA. Decanoyl-CoA + NADP+ <=> trans-Dec-2-enoyl-CoA + NADPH + H+ (R04753, EC 1.3.1.38). Catalysed by mitochondrial enoyl-[acyl-carrier protein] reductase / trans-2-enoyl-CoA reductase: 139973247.
Step 17: Decanoyl-CoA + Acetyl-CoA => 3-Oxododecanoyl-CoA. Decanoyl-CoA + Acetyl-CoA <=> CoA + 3-Oxododecanoyl-CoA (R04742, EC 2.3.1.16). Catalysed by acetyl-CoA acyltransferase 2: 139982037; acetyl-CoA acyltransferase: 139973061.
Step 18: 3-Oxododecanoyl-CoA <=> (S)-3-Hydroxydodecanoyl-CoA. (S)-3-Hydroxydodecanoyl-CoA + NAD+ <=> 3-Oxododecanoyl-CoA + NADH + H+ (R04741, EC 1.1.1.211, 1.1.1.35). Catalysed by 3-hydroxyacyl-CoA dehydrogenase: 139969204; enoyl-CoA hydratase / long-chain 3-hydroxyacyl-CoA dehydrogenase: 139973063.
Step 19: (S)-3-Hydroxydodecanoyl-CoA <=> 2-trans-Dodecenoyl-CoA. (S)-3-Hydroxydodecanoyl-CoA <=> 2-trans-Dodecenoyl-CoA + H2O (R04170, EC 4.2.1.17). Catalysed by enoyl-CoA hydratase: 139960436; enoyl-CoA hydratase / long-chain 3-hydroxyacyl-CoA dehydrogenase: 139973063.
Step 20: 2-trans-Dodecenoyl-CoA => Lauroyl-CoA. Lauroyl-CoA + NADP+ <=> 2-trans-Dodecenoyl-CoA + NADPH + H+ (R03856, EC 1.3.1.38). Catalysed by mitochondrial enoyl-[acyl-carrier protein] reductase / trans-2-enoyl-CoA reductase: 139973247.
Step 21: Lauroyl-CoA + Acetyl-CoA => 3-Oxotetradecanoyl-CoA. Lauroyl-CoA + Acetyl-CoA <=> CoA + 3-Oxotetradecanoyl-CoA (R03858, EC 2.3.1.16). Catalysed by acetyl-CoA acyltransferase 2: 139982037; acetyl-CoA acyltransferase: 139973061.
Step 22: 3-Oxotetradecanoyl-CoA <=> (S)-3-Hydroxytetradecanoyl-CoA. (S)-3-Hydroxytetradecanoyl-CoA + NAD+ <=> 3-Oxotetradecanoyl-CoA + NADH (R04739, EC 1.1.1.211, 1.1.1.35). Catalysed by 3-hydroxyacyl-CoA dehydrogenase: 139969204; enoyl-CoA hydratase / long-chain 3-hydroxyacyl-CoA dehydrogenase: 139973063.
Step 23: (S)-3-Hydroxytetradecanoyl-CoA <=> trans-Tetradec-2-enoyl-CoA. (S)-3-Hydroxytetradecanoyl-CoA <=> trans-Tetradec-2-enoyl-CoA + H2O (R04740, EC 4.2.1.17). Catalysed by enoyl-CoA hydratase: 139960436; enoyl-CoA hydratase / long-chain 3-hydroxyacyl-CoA dehydrogenase: 139973063.
Step 24: trans-Tetradec-2-enoyl-CoA => Tetradecanoyl-CoA. Tetradecanoyl-CoA + NADP+ <=> trans-Tetradec-2-enoyl-CoA + NADPH + H+ (R03989, EC 1.3.1.38). Catalysed by mitochondrial enoyl-[acyl-carrier protein] reductase / trans-2-enoyl-CoA reductase: 139973247.
Step 25: Tetradecanoyl-CoA + Acetyl-CoA => 3-Oxopalmitoyl-CoA. Tetradecanoyl-CoA + Acetyl-CoA <=> CoA + 3-Oxopalmitoyl-CoA (R03991, EC 2.3.1.16). Catalysed by acetyl-CoA acyltransferase 2: 139982037; acetyl-CoA acyltransferase: 139973061.
Step 26: 3-Oxopalmitoyl-CoA <=> (S)-3-Hydroxyhexadecanoyl-CoA. (S)-3-Hydroxyhexadecanoyl-CoA + NAD+ <=> 3-Oxopalmitoyl-CoA + NADH + H+ (R04737, EC 1.1.1.211, 1.1.1.35). Catalysed by 3-hydroxyacyl-CoA dehydrogenase: 139969204; enoyl-CoA hydratase / long-chain 3-hydroxyacyl-CoA dehydrogenase: 139973063.
Step 27: (S)-3-Hydroxyhexadecanoyl-CoA <=> trans-Hexadec-2-enoyl-CoA. (S)-3-Hydroxyhexadecanoyl-CoA <=> trans-Hexadec-2-enoyl-CoA + H2O (R04738, EC 4.2.1.17). Catalysed by enoyl-CoA hydratase: 139960436; enoyl-CoA hydratase / long-chain 3-hydroxyacyl-CoA dehydrogenase: 139973063.
Step 28: trans-Hexadec-2-enoyl-CoA => Palmitoyl-CoA. Palmitoyl-CoA + NADP+ <=> trans-Hexadec-2-enoyl-CoA + NADPH + H+ (R01278, EC 1.3.1.38). Catalysed by mitochondrial enoyl-[acyl-carrier protein] reductase / trans-2-enoyl-CoA reductase: 139973247.

[Further reactions]
Palmitoyl-CoA => Hexadecanoic acid. Palmitoyl-CoA + H2O <=> CoA + Hexadecanoic acid (R01274, EC 3.1.2.22). Catalysed by palmitoyl-protein thioesterase: 139963492, 139973231.
Malonyl-CoA + Very-long-chain acyl-CoA => Very-long-chain 3-oxoacyl-CoA. Very-long-chain acyl-CoA + Malonyl-CoA <=> Very-long-chain 3-oxoacyl-CoA + CO2 + CoA (R10825, EC 2.3.1.199). Catalysed by elongation of very long chain fatty acids protein 6: 139960167, 139969075, 139981465; elongation of very long chain fatty acids protein 4: 139969113, 139969611, 139969612.
Very-long-chain 3-oxoacyl-CoA => Very-long-chain (3R)-3-hydroxyacyl-CoA. Very-long-chain (3R)-3-hydroxyacyl-CoA + NADP+ <=> Very-long-chain 3-oxoacyl-CoA + NADPH + H+ (R10826, EC 1.1.1.330). Catalysed by 17beta-estradiol 17-dehydrogenase / very-long-chain 3-oxoacyl-CoA reductase: 139983661.
Very-long-chain (3R)-3-hydroxyacyl-CoA => Very-long-chain trans-2,3-dehydroacyl-CoA. Very-long-chain (3R)-3-hydroxyacyl-CoA <=> Very-long-chain trans-2,3-dehydroacyl-CoA + H2O (R10827, EC 4.2.1.134). Catalysed by very-long-chain (3R)-3-hydroxyacyl-CoA dehydratase: 139979240, 139984369.
Very-long-chain trans-2,3-dehydroacyl-CoA => Long-chain acyl-CoA. Very-long-chain acyl-CoA + NADP+ <=> Very-long-chain trans-2,3-dehydroacyl-CoA + NADPH + H+ (R10828, EC 1.3.1.93). Catalysed by very-long-chain enoyl-CoA reductase: 139978351.

[Modules complete in this genome]
Fatty acid elongation in endoplasmic reticulum (M00415)
Fatty acid elongation in mitochondria (M00085)
